Type V secretion system in Candidatus Azobacteroides pseudotrichonymphae genomovar. CFP2 CfPt1-2

Genome GCF_000010645.1 (Bacteroidota); 1 of 4 orthologous groups present.

- TamB, Autotransporter translocation and assembly protein TamB (COG2911): CFPG_RS01060 (WP_265348023.1, 1064 aa)
Not found in this genome: FhaC (COG2831), Hia (COG5295), EstA (COG5571)
